L-histidine biosynthesis in Trichophyton soudanense CBS 452.61

Class: Amino-acid biosynthesis. Proteins placed by automatic annotation (unreviewed entries).

Sub-pathway: L-histidine from 5-phospho-alpha-D-ribose 1-diphosphate
Step 1 of 9: ATP phosphoribosyltransferase (EC 2.4.2.17). Genes: H105_06919 (A0A022XJD0)
  1-(5-phospho-beta-D-ribosyl)-ATP + diphosphate = 5-phospho-alpha-D-ribose 1-diphosphate + ATP [RHEA:18473]
Step 3 of 9: phosphoribosyl-AMP cyclohydrolase (EC 3.5.4.19); phosphoribosyl-ATP diphosphatase (EC 3.6.1.31); histidinol dehydrogenase (EC 1.1.1.23). Genes: H105_00978 (A0A022Y4S7)
  1-(5-phospho-beta-D-ribosyl)-5'-AMP + H2O = 1-(5-phospho-beta-D-ribosyl)-5-[(5-phospho-beta-D-ribosylamino)methylideneamino]imidazole-4-carboxamide [RHEA:20049]
  1-(5-phospho-beta-D-ribosyl)-ATP + H2O = 1-(5-phospho-beta-D-ribosyl)-5'-AMP + diphosphate + H(+) [RHEA:22828]
  L-histidinol + 2 NAD(+) + H2O = L-histidine + 2 NADH + 3 H(+) [RHEA:20641]
Step 4 of 9: 1-(5-phosphoribosyl)-5-[(5-phosphoribosylamino)methylideneamino]imidazole-4-carboxamide isomerase (EC 5.3.1.16). Genes: H105_04293 (A0A022XTS9)
  1-(5-phospho-beta-D-ribosyl)-5-[(5-phospho-beta-D-ribosylamino)methylideneamino]imidazole-4-carboxamide = 5-[(5-phospho-1-deoxy-D-ribulos-1-ylimino)methylamino]-1-(5-phospho-beta-D-ribosyl)imidazole-4-carboxamide [RHEA:15469]
Step 5 of 9: imidazole glycerol-phosphate synthase (EC 4.3.2.10); glutaminase (EC 3.5.1.2). Genes: H105_04909 (A0A022XS76)
  5-[(5-phospho-1-deoxy-D-ribulos-1-ylimino)methylamino]-1-(5-phospho-beta-D-ribosyl)imidazole-4-carboxamide + L-glutamine = D-erythro-1-(imidazol-4-yl)glycerol 3-phosphate + 5-amino-1-(5-phospho-beta-D-ribosyl)imidazole-4-carboxamide + L-glutamate + H(+) [RHEA:24793]
  L-glutamine + H2O = L-glutamate + NH4(+) [RHEA:15889]
Step 6 of 9: imidazoleglycerol-phosphate dehydratase (EC 4.2.1.19). Genes: H105_04280 (A0A022XUI8)
  D-erythro-1-(imidazol-4-yl)glycerol 3-phosphate = 3-(imidazol-4-yl)-2-oxopropyl phosphate + H2O [RHEA:11040]
Step 8 of 9: histidinol-phosphatase (EC 3.1.3.15). Genes: H105_03036 (A0A022XY24)
  L-histidinol phosphate + H2O = L-histidinol + phosphate [RHEA:14465]
